EMBL GEMs Treponema azotonutricium ZAS 9: Methylglyoxal Metabolism
Organism: Treponema azotonutricium ZAS 9
3 reactions and 3 genes.
The model file names no subsystems; reactions are grouped by the subsystem or pathway that their identifiers have in BiGG, VMH, KEGG or MetaCyc, so a group may be only a fragment of its pathway.

1. Hydroxyacylglutathione hydrolase (GLYOX), EC 3.1.2.6
   H2O + (R)-S-Lactoylglutathione → Reduced glutathione + H+ + D-Lactate  (cytosol)
   Genes: WP_015709992.1

2. Methylglyoxal synthase (MGSA), EC 4.2.3.3
   Dihydroxyacetone phosphate → Methylglyoxal + Phosphate  (cytosol)
   Genes: none (spontaneous)

3. Aldose reductase (methylglyoxal) (ALR2), EC 1.1.1.-
   H+ + Methylglyoxal + NADPH → Acetol + NADP+  (cytosol)
   Genes: WP_015710906.1 or WP_015710907.1

Genes: WP_015710906.1, WP_015710907.1, WP_015709992.1